A KEGG organism pathway
Organism: Thermosediminibacter oceani (Prokaryotes > Bacteria > Clostridia > Thermosediminibacter)
Projected from a reference pathway through KEGG orthologs, so not all of it need apply to this organism.

[Genes]
* Toce_1786: cell wall hydrolase/autolysin [K01448; EC 3.5.1.28]
* Toce_1795: cell wall hydrolase/autolysin [K01448; EC 3.5.1.28]
* Toce_1360: HtrA2 peptidase [K04771; EC 3.4.21.107]

This pathway is Cationic antimicrobial peptide (CAMP) resistance - Thermosediminibacter oceani.
KEGG pathway toc01503
Class: Human Diseases > Drug resistance: antimicrobial
